# Efferocytosis - Bombyx mandarina (wild silkworm)
KEGG pathway bman04148
Organism: Bombyx mandarina (wild silkworm) (Eukaryotes > Animals > Insects > Lepidoptera)
The steps and any description are KEGG's general ones. This genome's genes are matched to them by orthology.
Class: Cellular Processes > Transport and catabolism

[Interactions and regulation (reference wiring, genes placed by orthology)]
- 114249778 [ANO4] changes state to Phosphatidylserine.
- 114249445 [XKR4_6_7] changes state to Phosphatidylserine.
- ATP8A/LOC114248741 binds 114246807 [TMEM30].
- ATP8A/LOC114248741 changes state to Phosphatidylserine.
- Crt binds LRP1.
- LRP1 binds ced-6.
- ced-6 activates Mtl/RhoL/114240716 [RAC1].
- drpr binds ced-6.
- hop phosphorylates rl.
- Dsor1 phosphorylates rl.
- rl indirectly induces expression of SERCA.
- SERCA indirectly inhibits CaMKII.
- CaMKII phosphorylates P38mapk.
- P38mapk phosphorylates MAPk-Ak2.
- Crk activates mbc by binding.
- mbc activates Mtl/RhoL/114240716 [RAC1].
- Ced-12 binds mbc.
- 114240414 [DUSP2S] inhibits rl.
- Vps11 group (Vps11, Vps16A, dor, car, Vps39, lt) binds Rab7.

[Genes]
- 114246931: cytochrome b-c1 complex subunit Rieske, mitochondrial-like [K00411; EC 7.1.1.8]
- 114248092: cytochrome b-c1 complex subunit Rieske, mitochondrial-like [K00411; EC 7.1.1.8]
- LOC114244722 (114244722): lipase 3-like [K01052; EC 3.1.1.13]
- 114244723: lipase 1-like [K01052; EC 3.1.1.13]
- LOC114244945 (114244945): lysosomal acid lipase/cholesteryl ester hydrolase-like [K01052; EC 3.1.1.13]
- LOC114244948 (114244948): lipase 1-like [K01052; EC 3.1.1.13]
- LOC114244993 (114244993): lipase 1-like [K01052; EC 3.1.1.13]
- LOC114244994 (114244994): lysosomal acid lipase/cholesteryl ester hydrolase [K01052; EC 3.1.1.13]
- LOC114245462 (114245462): lipase 1-like [K01052; EC 3.1.1.13]
- LOC114246908 (114246908): lipase 3-like [K01052; EC 3.1.1.13]
- LOC114247626 (114247626): lipase 3-like [K01052; EC 3.1.1.13]
- LOC114249527 (114249527): lysosomal acid lipase/cholesteryl ester hydrolase-like [K01052; EC 3.1.1.13]
- LOC114249602 (114249602): lipase 3-like [K01052; EC 3.1.1.13]
- LOC114250422 (114250422): lipase 3-like [K01052; EC 3.1.1.13]
- LOC114250423 (114250423): lipase 3-like [K01052; EC 3.1.1.13]
- arg (114249404): arginase, hepatic [K01476; EC 3.5.3.1]
- Dsor1 (114252971): dual specificity mitogen-activated protein kinase kinase dSOR1 isoform X1 [K04368; EC 2.7.12.2]
- rl (114248880): mitogen-activated protein kinase 1 [K04371; EC 2.7.11.24]
- Mtl (114239946): ras-related C3 botulinum toxin substrate 1 [K04392]
- 114240716: ras-related protein Rac1 [K04392]
- RhoL (114252727): ras-like GTP-binding protein RhoL [K04392]
- Caspase1 (114243240): caspase-1-like [K04397; EC 3.4.22.60]
- ICE (114249132): caspase-like [K04397; EC 3.4.22.60]
- Crk (114251694): C-crk adapter molecule crk [K04438]
- P38mapk (114246249): mitogen-activated protein kinase p38b-like isoform X1 [K04441; EC 2.7.11.24]
- MAPk-Ak2 (114244194): MAP kinase-activated protein kinase 2 isoform X1 [K04443; EC 2.7.11.1]
- hop (114244710): tyrosine-protein kinase hopscotch isoform X1 [K04447; EC 2.7.10.2]
- 114240414: dual specificity protein phosphatase Mpk3 isoform X1 [K04459; EC 3.1.3.16, 3.1.3.48]
- CaMKII (114249291): calcium/calmodulin-dependent protein kinase type II alpha chain [K04515; EC 2.7.11.17]
- LRP1 (114249460): low-density lipoprotein receptor-related protein 1 isoform X1 [K04550]
- LOC114242193 (114242193): sphingosine kinase 1-like isoform X1 [K04718; EC 2.7.1.91]
- Fak (114245095): focal adhesion kinase 1 isoform X1 [K05725; EC 2.7.10.2]
- SERCA (114249239): calcium-transporting ATPase sarcoplasmic/endoplasmic reticulum type isoform X1 [K05853; EC 7.2.2.10]
- CrebB (114251539): cyclic AMP response element-binding protein B isoform X1 [K05870]
- Tace (114240363): ADAM 17-like protease [K06059; EC 3.4.24.86]
- LOC114253287 (114253287): group XV phospholipase A2-like [K06129; EC 3.1.1.5]
- kuz (114239703): disintegrin and metalloproteinase domain-containing protein 10 [K06704; EC 3.4.24.81]
- 114242067: uncharacterized protein LOC114242067 [K06704; EC 3.4.24.81]
- 114245089: disintegrin and metalloproteinase domain-containing protein 10-like [K06704; EC 3.4.24.81]
- csw (114239743): tyrosine-protein phosphatase non-receptor type 11 [K07293; EC 3.1.3.48]
- 114252833: tyrosine-protein phosphatase corkscrew-like [K07293; EC 3.1.3.48]
- Rab14 (114250963): ras-related protein Rab-14 [K07881]
- Rab7 (114239436): ras-related protein Rab-7a [K07897; EC 3.6.5.2]
- Crt (114249479): calreticulin [K08057]
- 114243867: hypoxia-inducible factor 1-alpha-like [K08268]
- whd (114245113): carnitine O-palmitoyltransferase 1, liver isoform [K08765; EC 2.3.1.21]
- tgo (114247756): aryl hydrocarbon receptor nuclear translocator homolog isoform X1 [K09097]
- exd (114242563): homeobox protein extradenticle isoform X1 [K09355]
- Ced-12 (114243104): engulfment and cell motility protein 1 [K12366]
- mbc (114248090): LOW QUALITY PROTEIN: dedicator of cytokinesis protein 1 [K13708]
- ATP8A (114243370): probable phospholipid-transporting ATPase IA [K14802; EC 7.6.2.1]
- iPLA2-VIA (114242179): 85/88 kDa calcium-independent phospholipase A2 [K16343; EC 3.1.1.4]
- 114249778: anoctamin-4 [K19499]
- Vps8 (114243595): vacuolar protein sorting-associated protein 8 homolog [K20178]
- Vps11 (114250764): vacuolar protein sorting-associated protein 11 homolog [K20179]
- Vps16A (114239894): vacuolar protein sorting-associated protein 16 homolog [K20180]
- dor (114245388): vacuolar protein sorting-associated protein 18 homolog [K20181]
- car (114246760): vacuolar protein sorting-associated protein 33A-like isoform X1 [K20182]
- Vps39 (114248215): vam6/Vps39-like protein [K20183]
- lt (114244654): vacuolar protein sorting-associated protein 41 homolog [K20184]
- ced-6 (114245711): PTB domain-containing adapter protein ced-6 [K23285]
- drpr (114247571): protein draper-like [K24068]
- 114249445: XK-related protein 4/6/7 [K26811]
- LOC114248741 (114248741): probable phospholipid-transporting ATPase IF isoform X1 [K26934; EC 7.6.2.1]
- 114246807: cell cycle control protein 50 [K26935]
